Organism: Rattus norvegicus (translated from human by orthology)
Modification: phosphorylation
Evidence: text mining, prediction, high-throughput screens or automatic expansion of pathway diagrams; not curated as such by hand; the effect may be indirect

Proteins and sites reported downstream:
1. Pln: Ser16 [REACH; PMID 28656205]; Thr17 [Sparser; PMID 19808314]
2. Ptk2: Tyr397 [REACH; PMID 27458154]
3. Th: Ser31 [REACH; PMID 20025629]; Ser62 [REACH; PMID 20025629]

Upstream protein: Uts2
Protein name: Urotensin-2